One subsystem of EMBL GEMs Moritella viscosa, a genome-scale metabolic model of Moritella viscosa: 4 reactions and 5 genes.
The model file names no subsystems; reactions are grouped by the subsystem or pathway that their identifiers have in BiGG, VMH, KEGG or MetaCyc, so a group may be only a fragment of its pathway.

1. Methylglyoxal synthase, EC 4.2.3.3
   Dihydroxyacetone phosphate -> Methylglyoxal + Phosphate  (cytosol)
   Genes: WP_045111908.1 (can also be spontaneous)

2. Aldose reductase (methylglyoxal), EC 1.1.1.-
   H+ + Methylglyoxal + Nicotinamide adenine dinucleotide phosphate - reduced -> Acetol + Nicotinamide adenine dinucleotide phosphate  (cytosol)
   Genes: WP_045109830.1

3. Lactoylglutathione lyase, EC 4.4.1.5
   Reduced glutathione + Methylglyoxal -> (R)-S-Lactoylglutathione  (cytosol)
   Genes: BT797_RS03070 or WP_045110946.1

4. Hydroxyacylglutathione hydrolase, EC 3.1.2.6
   H2O + (R)-S-Lactoylglutathione -> Reduced glutathione + H+ + D-Lactate  (cytosol)
   Genes: WP_045109100.1

Genes: WP_045109830.1, WP_045109100.1, BT797_RS03070, WP_045110946.1, WP_045111908.1

Subsystem: Methylglyoxal Metabolism